Aminobenzoate degradation - Orbus sturtevantii
KEGG pathway osv00627
Organism: Orbus sturtevantii (Prokaryotes > Bacteria > other Gammaproteobacteria > Orbus)
Projected from a reference pathway through KEGG orthologs, so not all of it need apply to this organism.
Only part of this genome's gene assignments is listed here.
Class: Metabolism > Xenobiotics biodegradation and metabolism

Reactions:
- Benzoyl phosphate => Benzoate. Benzoyl phosphate + H2O <=> Benzoate + Orthophosphate (R01421, EC 3.6.1.7). Catalysed by acylphosphatase: yccX (RHO12_09575).
